A KEGG organism pathway
Organism: Aspergillus clavatus (Eukaryotes > Fungi > Ascomycetes > Eurotiomycetes)
Derived from the reference map by orthology, which does not show that the pathway is active here.

Reaction sequence 1
1) L-Glutamate => L-Glutamyl 5-phosphate. ATP + L-Glutamate <=> ADP + L-Glutamyl 5-phosphate (R00239, EC 2.7.2.11). Catalysed by glutamate 5-kinase: ACLA_079580.
2) L-Glutamyl 5-phosphate => L-Glutamate 5-semialdehyde. L-Glutamate 5-semialdehyde + Orthophosphate + NADP+ <=> L-Glutamyl 5-phosphate + NADPH + H+ (R03313, EC 1.2.1.41). Catalysed by glutamate-5-semialdehyde dehydrogenase: ACLA_079390.
3) L-Glutamate 5-semialdehyde <=> (S)-1-Pyrroline-5-carboxylate. L-Glutamate 5-semialdehyde <=> (S)-1-Pyrroline-5-carboxylate + H2O (R03314). Non-enzymatic.
4) (S)-1-Pyrroline-5-carboxylate <=> L-Proline. L-Proline + NADP+ <=> (S)-1-Pyrroline-5-carboxylate + NADPH + H+ (R01251, EC 1.5.1.2). Catalysed by pyrroline-5-carboxylate reductase: ACLA_017460.

Reaction sequence 2
1) L-Arginine => L-Ornithine. L-Arginine + H2O <=> L-Ornithine + Urea (R00551, EC 3.5.3.1). Catalysed by arginase: ACLA_039330.
2) L-Ornithine => Putrescine. L-Ornithine <=> Putrescine + CO2 (R00670, EC 4.1.1.17). Catalysed by ornithine decarboxylase: ACLA_047370, ACLA_053230.

Reaction sequence 3 (genes listed for only part of it)
1) L-Ornithine <=> L-Glutamate 5-semialdehyde. L-Ornithine + 2-Oxoglutarate <=> L-Glutamate 5-semialdehyde + L-Glutamate (R00667, EC 2.6.1.13). Catalysed by ornithine--oxo-acid transaminase: ACLA_048510.
2) L-Glutamate 5-semialdehyde <=> (S)-1-Pyrroline-5-carboxylate. L-Glutamate 5-semialdehyde <=> (S)-1-Pyrroline-5-carboxylate + H2O (R03314). Non-enzymatic.
3) (S)-1-Pyrroline-5-carboxylate <=> L-Proline. L-Proline + NAD+ <=> (S)-1-Pyrroline-5-carboxylate + NADH + H+ (R01248, EC 1.5.1.2). Catalysed by pyrroline-5-carboxylate reductase: ACLA_017460. Alternatively: Reaction R01251 (ACLA_017460), as in step 4 of reaction sequence 1.
4) L-Proline => (S)-1-Pyrroline-5-carboxylate. Reaction R01253. No gene is listed for this step.

Reaction sequence 4 (genes listed for only part of it)
1) L-Arginine => Agmatine. Reaction R00566. No gene is listed for this step.
2) Agmatine => Putrescine. Reaction R01157. No gene is listed for this step.
3) New starting compound: S-Adenosyl-L-methionine => S-Adenosylmethioninamine. S-Adenosyl-L-methionine + H+ <=> S-Adenosylmethioninamine + CO2 (R00178, EC 4.1.1.50). Catalysed by S-adenosylmethionine decarboxylase: ACLA_001510.
4) S-Adenosylmethioninamine + Putrescine => Spermidine. S-Adenosylmethioninamine + Putrescine <=> 5'-Methylthioadenosine + Spermidine (R01920, EC 2.5.1.16). Catalysed by spermidine synthase: ACLA_021940.

Further reactions
  N4-Acetylaminobutanal => 4-Acetamidobutanoate. N4-Acetylaminobutanal + NAD+ + H2O <=> 4-Acetamidobutanoate + NADH + H+ (R05050, EC 1.2.1.3). Catalysed by aldehyde dehydrogenase (NAD+): ACLA_043350, ACLA_047970, ACLA_066620, ACLA_085090, ACLA_094130.
  L-Glutamate 5-semialdehyde => L-Glutamate. L-Glutamate 5-semialdehyde + NADP+ + H2O <=> L-Glutamate + NADPH + H+ (R13148, EC 1.2.1.88). Catalysed by 1-pyrroline-5-carboxylate dehydrogenase: ACLA_083660.
  4-Guanidinobutanamide => 4-Guanidinobutanoate. 4-Guanidinobutanamide + H2O <=> 4-Guanidinobutanoate + Ammonia (R03180, EC 3.5.1.4). Catalysed by amidase: ACLA_011430, ACLA_013520, ACLA_054230, ACLA_058660, ACLA_067100, ACLA_078530, ACLA_082630, ACLA_086700, ACLA_087530, ACLA_095530.
  Agmatine => N-Carbamoylputrescine. Agmatine + H2O <=> N-Carbamoylputrescine + Ammonia (R01416, EC 3.5.3.12). Catalysed by agmatine deiminase: ACLA_053210.
  4-Aminobutyraldehyde => 4-Aminobutanoate. 4-Aminobutyraldehyde + NADP+ + H2O <=> 4-Aminobutanoate + NADPH + H+ (R01986, EC 1.2.1.3). Catalysed by aldehyde dehydrogenase (NAD+): ACLA_043350, ACLA_047970, ACLA_066620, ACLA_085090, ACLA_094130.
  4-Aminobutyraldehyde => 4-Aminobutanoate. 4-Aminobutyraldehyde + NAD+ + H2O <=> 4-Aminobutanoate + NADH + H+ (R02549, EC 1.2.1.3). Catalysed by aldehyde dehydrogenase (NAD+): ACLA_043350, ACLA_047970, ACLA_066620, ACLA_085090, ACLA_094130.
  Spermidine => 4-Aminobutyraldehyde. Spermidine + Oxygen + H2O <=> 1,3-Diaminopropane + 4-Aminobutyraldehyde + Hydrogen peroxide (R01914, EC 1.5.3.14). Catalysed by polyamine oxidase: ACLA_013020, ACLA_097050.
  Spermine => Spermidine. Spermine + Oxygen + H2O <=> Spermidine + 3-Aminopropanal + Hydrogen peroxide (R09076, EC 1.5.3.16). Catalysed by polyamine oxidase: ACLA_013020, ACLA_097050.
  Creatinine => N-Methylhydantoin. Creatinine + H2O <=> N-Methylhydantoin + Ammonia (R02922, EC 3.5.4.21). Catalysed by cytosine/creatinine deaminase: ACLA_029600.
  L-Glutamate 5-semialdehyde => L-Glutamate. L-Glutamate 5-semialdehyde + NAD+ + H2O <=> L-Glutamate + NADH + H+ (R00245, EC 1.2.1.88). Catalysed by 1-pyrroline-5-carboxylate dehydrogenase: ACLA_083660.
  (S)-1-Pyrroline-5-carboxylate => L-Glutamate. (S)-1-Pyrroline-5-carboxylate + NAD+ + 2 H2O <=> L-Glutamate + NADH + H+ (R00707, EC 1.2.1.88). Catalysed by 1-pyrroline-5-carboxylate dehydrogenase: ACLA_083660.
  L-Proline => Hydroxyproline. L-Proline + 2-Oxoglutarate + Oxygen <=> Hydroxyproline + Succinate + CO2 (R01252, EC 1.14.11.2). Catalysed by prolyl 4-hydroxylase: ACLA_039860, ACLA_063290.
  L-1-Pyrroline-3-hydroxy-5-carboxylate => Hydroxyproline. Hydroxyproline + NAD+ <=> L-1-Pyrroline-3-hydroxy-5-carboxylate + NADH + H+ (R03291, EC 1.5.1.2). Catalysed by pyrroline-5-carboxylate reductase: ACLA_017460.
  L-1-Pyrroline-3-hydroxy-5-carboxylate => Hydroxyproline. Hydroxyproline + NADP+ <=> L-1-Pyrroline-3-hydroxy-5-carboxylate + NADPH + H+ (R03293, EC 1.5.1.2). Catalysed by pyrroline-5-carboxylate reductase: ACLA_017460.
  L-4-Hydroxyglutamate semialdehyde => L-erythro-4-Hydroxyglutamate. L-erythro-4-Hydroxyglutamate + NADH + H+ <=> L-4-Hydroxyglutamate semialdehyde + NAD+ + H2O (R05051, EC 1.2.1.88). Catalysed by 1-pyrroline-5-carboxylate dehydrogenase: ACLA_083660.
  L-erythro-4-Hydroxyglutamate => (4R)-4-Hydroxy-2-oxoglutarate. L-erythro-4-Hydroxyglutamate + 2-Oxoglutarate <=> (4R)-4-Hydroxy-2-oxoglutarate + L-Glutamate (R05052, EC 2.6.1.1). Catalysed by aspartate aminotransferase, cytoplasmic: ACLA_030240, ACLA_068740, ACLA_097980; aspartate aminotransferase, mitochondrial: ACLA_049610.
  (4R)-4-Hydroxy-2-oxoglutarate => Glyoxylate + Pyruvate. (4R)-4-Hydroxy-2-oxoglutarate <=> Pyruvate + Glyoxylate (R00471, EC 4.1.3.16). Catalysed by 4-hydroxy-2-oxoglutarate aldolase: ACLA_048040, ACLA_058440, ACLA_072950, ACLA_094540.
  L-1-Pyrroline-3-hydroxy-5-carboxylate => L-erythro-4-Hydroxyglutamate. L-1-Pyrroline-3-hydroxy-5-carboxylate + NAD+ + 2 H2O <=> L-erythro-4-Hydroxyglutamate + NADH + H+ (R04444, EC 1.2.1.88). Catalysed by 1-pyrroline-5-carboxylate dehydrogenase: ACLA_083660.
  L-1-Pyrroline-3-hydroxy-5-carboxylate => L-erythro-4-Hydroxyglutamate. L-1-Pyrroline-3-hydroxy-5-carboxylate + NADP+ + 2 H2O <=> L-erythro-4-Hydroxyglutamate + NADPH + H+ (R04445, EC 1.2.1.88). Catalysed by 1-pyrroline-5-carboxylate dehydrogenase: ACLA_083660.
  D-Proline => 1-Pyrroline-2-carboxylate. D-Proline + Oxygen <=> 1-Pyrroline-2-carboxylate + Hydrogen peroxide (R02894, EC 1.4.3.3). Catalysed by D-amino-acid oxidase: ACLA_014370, ACLA_016940.

Other genes on the map
  ACLA_016160: agmatinase, putative [K25365; EC 3.5.3.7, 3.5.3.10]
  ACLA_067160: arginase family protein [K25365; EC 3.5.3.7, 3.5.3.10]
  ACLA_068590: agmatinase, putative [K25365; EC 3.5.3.7, 3.5.3.10]
  ACLA_093520: arginase family protein [K25365; EC 3.5.3.7, 3.5.3.10]

This pathway is Arginine and proline metabolism - Aspergillus clavatus.
KEGG pathway act00330
Class: Metabolism > Amino acid metabolism

Modules complete in this genome
  Polyamine biosynthesis, arginine => ornithine => putrescine (M00134)
  Proline biosynthesis, glutamate => proline (M00015)
